O-Antigen nucleotide sugar biosynthesis - Pukyongiella litopenaei
KEGG pathway thas00541
Organism: Pukyongiella litopenaei (Prokaryotes > Bacteria > Alphaproteobacteria > Pukyongiella)
Derived from the reference map by orthology, which does not show that the pathway is active here.
Class: Metabolism > Glycan biosynthesis and metabolism

GDP-L-Fuc biosynthesis, GDP-Man => GDP-L-Fuc (module M01016, complete in this genome)
1) GDP-mannose => GDP-4-dehydro-6-deoxy-D-mannose. GDP-mannose <=> GDP-4-dehydro-6-deoxy-D-mannose + H2O (R00888, EC 4.2.1.47). Catalysed by GDPmannose 4,6-dehydratase: gmd (C6Y53_14785).
2) GDP-4-dehydro-6-deoxy-D-mannose => GDP-L-fucose. GDP-L-fucose + NADP+ <=> GDP-4-dehydro-6-deoxy-D-mannose + NADPH + H+ (R05692, EC 1.1.1.271). Catalysed by GDP-L-fucose synthase: C6Y53_14780.

CMP-KDO biosynthesis, ribulose-5P => CMP-KDO (module M00063, partly present)
1) D-Ribulose 5-phosphate <=> D-Arabinose 5-phosphate. D-Arabinose 5-phosphate <=> D-Ribulose 5-phosphate (R01530, EC 5.3.1.13). Catalysed by arabinose-5-phosphate isomerase: C6Y53_09355.
2) D-Arabinose 5-phosphate => 3-Deoxy-D-manno-octulosonate 8-phosphate. 3-Deoxy-D-manno-octulosonate 8-phosphate + Orthophosphate <=> Phosphoenolpyruvate + D-Arabinose 5-phosphate + H2O (R03254, EC 2.5.1.55). Catalysed by 2-dehydro-3-deoxyphosphooctonate aldolase (KDO 8-P synthase): kdsA (C6Y53_14170).
3) 3-Deoxy-D-manno-octulosonate 8-phosphate => 3-Deoxy-D-manno-octulosonate. Reaction R03350. No gene is listed for this step.
4) 3-Deoxy-D-manno-octulosonate => CMP-3-deoxy-D-manno-octulosonate. CTP + 3-Deoxy-D-manno-octulosonate <=> Diphosphate + CMP-3-deoxy-D-manno-octulosonate (R03351, EC 2.7.7.38). Catalysed by 3-deoxy-manno-octulosonate cytidylyltransferase (CMP-KDO synthetase): C6Y53_09420.

Further reactions
- UDP-glucose => UDP-glucuronate. UDP-glucose + H2O + 2 NAD+ <=> UDP-glucuronate + 2 NADH + 2 H+ (R00286, EC 1.1.1.22). Catalysed by UDPglucose 6-dehydrogenase: C6Y53_13230.
- D-Glucose 1-phosphate <=> UDP-glucose. UTP + D-Glucose 1-phosphate <=> Diphosphate + UDP-glucose (R00289, EC 2.7.7.9). Catalysed by UTP--glucose-1-phosphate uridylyltransferase: galU (C6Y53_09410).
- N-Acetyl-alpha-D-glucosamine 1-phosphate => UDP-N-acetyl-alpha-D-glucosamine. UTP + N-Acetyl-alpha-D-glucosamine 1-phosphate <=> Diphosphate + UDP-N-acetyl-alpha-D-glucosamine (R00416, EC 2.7.7.23). Catalysed by bifunctional UDP-N-acetylglucosamine pyrophosphorylase / glucosamine-1-phosphate N-acetyltransferase: glmU (C6Y53_05540).

Modules complete in this genome
- GDP-L-Fuc biosynthesis, GDP-Man => GDP-L-Fuc (M01016)
